Lipoprotein biosynthesis (diacylglyceryl transfer) in Umboniibacter marinipuniceus

Class: Protein modification. Proteins placed by automatic annotation (unreviewed entries).

Member: phosphatidylglycerol--prolipoprotein diacylglyceryl transferase (EC 2.5.1.145). Genes: lgt (DFR27_1574, A0A3M0A4W6)
  L-cysteinyl-[prolipoprotein] + a 1,2-diacyl-sn-glycero-3-phospho-(1'-sn-glycerol) = an S-1,2-diacyl-sn-glyceryl-L-cysteinyl-[prolipoprotein] + sn-glycerol 1-phosphate + H(+) [RHEA:56712]
